Glycolysis in Gossypium barbadense

Class: Carbohydrate degradation. Proteins placed by automatic annotation (unreviewed entries).

Sub-pathway: D-glyceraldehyde 3-phosphate and glycerone phosphate from D-glucose
Step 1 of 4: hexokinase (EC 2.7.1.1). Genes: ES319_A06G073700v1 (A0A2P5XHE4), ES319_D13G231200v1 (A0A5J5NQM4), ES319_D06G077200v1 (A0A5J5QYZ9), ES319_A13G217100v1 (A0A5J5T2K8)
  a D-hexose + ATP = a D-hexose 6-phosphate + ADP + H(+) [RHEA:22740]
  D-fructose + ATP = D-fructose 6-phosphate + ADP + H(+) [RHEA:16125]
Step 2 of 4: glucose-6-phosphate isomerase (EC 5.3.1.9). Genes: pgi (ES319_D06G035900v1, A0A5J5R0S2), pgi (ES319_D05G232700v1, A0A5J5RG06), pgi (ES319_D01G126000v1, A0A5J5SN95), pgi (ES319_A06G036400v1, A0A5J5VAJ7), pgi (ES319_A05G229000v1, A0A5J5VTG9), pgi (ES319_A01G119100v1, A0A5J5WX11)
  alpha-D-glucose 6-phosphate = beta-D-fructose 6-phosphate [RHEA:11816]
Step 3 of 4: diphosphate--fructose-6-phosphate 1-phosphotransferase (EC 2.7.1.90). Genes: PFP-BETA (ES319_D11G168100v1, A0A5J5PCX7), PFP-BETA (ES319_D10G011300v1, A0A5J5PL97), PFP-BETA (ES319_D06G186300v1, A0A5J5R3C3), PFP-BETA (ES319_A11G164200v1, A0A5J5TNK8), PFP-BETA (ES319_A10G011200v1, A0A5J5TXG8), PFP-BETA (ES319_A06G164400v1, A0A5J5VF88)
  beta-D-fructose 6-phosphate + diphosphate = beta-D-fructose 1,6-bisphosphate + phosphate + H(+) [RHEA:13613]
Step 3 of 4: 6-phosphofructokinase (EC 2.7.1.11). Genes: PFK (ES319_A05G029100v1, A0A2P5WTD2), PFK (ES319_A02G143200v1, A0A2P5YTB3), PFK (ES319_D13G230000v1, A0A5J5NTB7), PFK (ES319_D07G024200v1, A0A5J5QL94), ES319_D07G024200v1 (A0A5J5QT25), PFK (ES319_D07G050400v1, A0A5J5QTY5), PFK (ES319_D06G079100v1, A0A5J5R0E3), PFK (ES319_D06G104700v1, A0A5J5R7D3), PFK (ES319_D05G185700v1, A0A5J5RJP4), PFK (ES319_D03G044100v1, A0A5J5S0F7), ES319_D03G061900v1 (A0A5J5S1C5), PFK (ES319_A13G215900v1, A0A5J5T837), PFK (ES319_A07G025900v1, A0A5J5UYJ5), PFK (ES319_A07G049700v1, A0A5J5UZZ2), ES319_A06G097800v1 (A0A5J5VC46), PFK (ES319_A06G097800v1, A0A5J5VD13), PFK (ES319_A06G075500v1, A0A5J5VD14), PFK (ES319_A05G185100v1, A0A5J5VRQ4), ES319_A02G127700v1 (A0A5J5WPF6)
  beta-D-fructose 6-phosphate + ATP = beta-D-fructose 1,6-bisphosphate + ADP + H(+) [RHEA:16109]
Step 4 of 4: fructose-bisphosphate aldolase (EC 4.1.2.13). Genes: ES319_A04G082700v1 (A0A2P5VYS9), ES319_D01G236100v1 (A0A2P5WFW6), ES319_A13G031800v1 (A0A2P5WJK4), ES319_A04G083100v1 (A0A2P5XXL7), ES319_A05G344200v1 (A0A2P5YS42), ES319_D13G032500v1 (A0A5J5NGS8), ES319_D13G032700v1 (A0A5J5NJE3), ES319_D13G152400v1 (A0A5J5NLU8), ES319_D12G065500v1 (A0A5J5NVR4), ES319_D05G341800v1 (A0A5J5RLC8), ES319_D04G119700v1 (A0A5J5RUQ3), ES319_D04G119800v1 (A0A5J5RV62), ES319_A13G031700v1 (A0A5J5SUT4), ES319_A13G145100v1 (A0A5J5SZS0), ES319_A12G062400v1 (A0A5J5T6T7), ES319_A01G221400v1 (A0A5J5X1Y0)
  beta-D-fructose 1,6-bisphosphate = D-glyceraldehyde 3-phosphate + dihydroxyacetone phosphate [RHEA:14729]

Sub-pathway: pyruvate from D-glyceraldehyde 3-phosphate
Step 3 of 5: phosphoglycerate mutase (2,3-diphosphoglycerate-dependent) (EC 5.4.2.11); phosphoglycerate mutase (2,3-diphosphoglycerate-independent) (EC 5.4.2.12). Genes: ES319_A10G152100v1 (A0A2P5YVI5), ES319_D10G138400v1 (A0A5J5PRP2), ES319_D02G013200v1 (A0A5J5S797), ES319_D02G124400v1 (A0A5J5SER2), ES319_A02G011700v1 (A0A5J5WIU9), ES319_A02G093400v1 (A0A5J5WQA9)
  (2R)-2-phosphoglycerate = (2R)-3-phosphoglycerate [RHEA:15901]
Step 5 of 5: pyruvate kinase (EC 2.7.1.40). Genes: ES319_A13G231100v1 (A0A2P5WE59), ES319_A10G215000v1 (A0A2P5WNJ7), ES319_D13G066100v1 (A0A5J5NIV0), ES319_D13G120800v1 (A0A5J5NL07), ES319_D13G246400v1 (A0A5J5NR97), ES319_D12G280000v1 (A0A5J5P4K9), ES319_D11G029900v1 (A0A5J5P681), ES319_D10G165600v1 (A0A5J5PTY6), ES319_D10G233600v1 (A0A5J5PV52), ES319_D09G156100v1 (A0A5J5Q3L1), ES319_D09G241300v1 (A0A5J5Q6K8), ES319_D08G098200v1 (A0A5J5QBL9), ES319_D08G123900v1 (A0A5J5QF19), ES319_D08G225600v1 (A0A5J5QIS7), ES319_D03G170600v1 (A0A5J5SA51), ES319_D02G219700v1 (A0A5J5SG01), ES319_D01G237400v1 (A0A5J5SSB7), ES319_D01G237500v1 (A0A5J5SSS1), ES319_A13G116300v1 (A0A5J5SXV5), ES319_A13G067600v1 (A0A5J5T1J6), ES319_A12G018100v1 (A0A5J5T7W8), ES319_A12G264800v1 (A0A5J5TG72), ES319_A11G030800v1 (A0A5J5TKS6), ES319_A10G126600v1 (A0A5J5U227), ES319_A09G152300v1 (A0A5J5UHQ4), ES319_A09G235500v1 (A0A5J5UJB0), ES319_A08G104700v1 (A0A5J5UNH9), ES319_A08G089000v1 (A0A5J5UPA0), ES319_A08G198400v1 (A0A5J5UU82), ES319_A03G030600v1 (A0A5J5WAG0), ES319_A03G182800v1 (A0A5J5WFA7), ES319_A01G222800v1 (A0A5J5X340), ES319_A01G222900v1 (A0A5J5X3H2)
  pyruvate + ATP = phosphoenolpyruvate + ADP + H(+) [RHEA:18157]

Not placed at a step:
Other members. Genes: Q6WB92, ES319_A01G222200v1 (A0A2P5WDJ4), ES319_A03G000800v1 (A0A2P5X130), ES319_D13G263300v1 (A0A5J5NRY2), ES319_D13G252600v1 (A0A5J5NU39), ES319_D11G055600v1 (A0A5J5P6W3), ES319_D11G152900v1 (A0A5J5PC97), ES319_D10G070300v1 (A0A5J5PPG3), ES319_D10G160600v1 (A0A5J5PRT0), ES319_D09G091800v1 (A0A5J5Q0H1), ES319_D09G155600v1 (A0A5J5Q5G6), ES319_D08G116600v1 (A0A5J5QD25), ES319_D07G045300v1 (A0A5J5QMA4), ES319_D06G004400v1 (A0A5J5QVV9), ES319_D05G028900v1 (A0A5J5R7R5), ES319_D05G041700v1 (A0A5J5R9G0), ES319_D05G028800v1 (A0A5J5RAU1), ES319_D05G136800v1 (A0A5J5RDA2), ES319_D03G120000v1 (A0A5J5S3E5), PFP-ALPHA (ES319_D02G115800v1, A0A5J5SBF7), ES319_D01G236800v1 (A0A5J5SSA8), ES319_A13G237800v1 (A0A5J5T3J9), ES319_A13G246600v1 (A0A5J5T3X1), ES319_A11G055900v1 (A0A5J5TIH8), ES319_A11G057600v1 (A0A5J5TN03), ES319_A10G069300v1 (A0A5J5TYZ7), ES319_A10G131100v1 (A0A5J5U4J9), ES319_A09G084700v1 (A0A5J5UBY7), ES319_A09G144900v1 (A0A5J5UEL7), ES319_A08G101600v1 (A0A5J5UP95), ES319_A07G045100v1 (A0A5J5UZJ9), ES319_A06G004500v1 (A0A5J5V947), ES319_A05G138300v1 (A0A5J5VPW0), ES319_A03G085800v1 (A0A5J5WF19), ES319_A03G204100v1 (A0A5J5WJZ9), PFP-ALPHA (ES319_A02G098900v1, A0A5J5WMH8)
